EMBL GEMs Piscirickettsia salmonis LF 89 ATCC VR 1361: Glutamate metabolism
Organism: Piscirickettsia salmonis LF 89 ATCC VR 1361
4 reactions and 5 genes.
The model file names no subsystems; reactions are grouped by the subsystem or pathway that their identifiers have in BiGG, VMH, KEGG or MetaCyc, so a group may be only a fragment of its pathway.

1. Glutamine synthetase (GLNS), EC 6.3.1.2
   ATP + L-Glutamate + Ammonium → ADP + L-Glutamine + H+ + Phosphate  (cytosol)
   Genes: glnA [WP_016210041_1]

2. Glutaminase (GLUN), EC 6.3.5.5
   L-Glutamine + H2O → L-Glutamate + Ammonium  (cytosol)
   Genes: WP_017376411.1 or WP_017378073.1

3. Glutamate Decarboxylase (GLUDC), EC 4.1.1.15
   L-Glutamate + H+ → 4-Aminobutanoate + CO2  (cytosol)
   Genes: WP_017377384.1

4. Glutamate dehydrogenase  NAD (GLUDxi), EC 1.4.1.4
   L-Glutamate + H2O + NAD+ → 2-Oxoglutarate + H+ + NADH + Ammonium  (cytosol)
   Genes: WP_017377008.1

Genes: glnA, WP_017377384.1, WP_017377008.1, WP_017376411.1, WP_017378073.1